Fatty acid biosynthesis in Acetobacter okinawensis

Class: Lipid metabolism. Proteins placed by automatic annotation (unreviewed entries).

Member: enoyl-[acyl-carrier-protein] reductase (NADH) (EC 1.3.1.9). Genes: HK26_11010 (A0A252BWV0)
  a 2,3-saturated acyl-[ACP] + NAD(+) = a (2E)-enoyl-[ACP] + NADH + H(+) [RHEA:10240]
Member: beta-ketoacyl-[acyl-carrier-protein] synthase III (EC 2.3.1.180). Genes: fabH (HK26_00400, A0A252BYN7)
  malonyl-[ACP] + acetyl-CoA + H(+) = 3-oxobutanoyl-[ACP] + CO2 + CoA [RHEA:12080]
Member: 3-oxoacyl-[acyl-carrier-protein] reductase (EC 1.1.1.100). Genes: HK26_11155 (A0A252BWW2)
  a (3R)-hydroxyacyl-[ACP] + NADP(+) = a 3-oxoacyl-[ACP] + NADPH + H(+) [RHEA:17397]
Member: beta-ketoacyl-[acyl-carrier-protein] synthase I (EC 2.3.1.41); beta-ketoacyl-[acyl-carrier-protein] synthase II (EC 2.3.1.179). Genes: HK26_11145 (A0A252BX56)
  a fatty acyl-[ACP] + malonyl-[ACP] + H(+) = a 3-oxoacyl-[ACP] + holo-[ACP] + CO2 [RHEA:22836]
  (9Z)-hexadecenoyl-[ACP] + malonyl-[ACP] + H(+) = 3-oxo-(11Z)-octadecenoyl-[ACP] + holo-[ACP] + CO2 [RHEA:55040]
Other members. Genes: HK26_05385 (A0A252BT86), HK26_03825 (A0A252BTR0), acpP (HK26_11150, A0A252BX75)
